Organism: Solanum lycopersicum
Source: MapMan bin assignment (MapMan store resource 539)

Genes assigned to this bin (1):
- Solyc02g065690

MapMan bin: Vesicle trafficking > retrograde trafficking > Retromer-mediated protein recycling > BLOC-1 regulatory complex > component BLOS2
Identifier: 22.2.4.3.2
Parent bin: Vesicle trafficking > retrograde trafficking > Retromer-mediated protein recycling > BLOC-1 regulatory complex
